Type III secretion system in Herbaspirillum seropedicae SmR1

Genome GCF_000143225.1 (Betaproteobacteria); 14 of 37 orthologous groups present.

- FlgN, Flagellar biosynthesis/type III secretory pathway chaperone FlgN (COG3418): HSERO_RS10165 (WP_013234016.1, 152 aa)
- MltE, Lytic murein transglycosylase or regulatory protein (may contain LysM/invasin domain), includes type III secretion system proteins IagB/IpgF/YsaH (COG0741): HSERO_RS04080 (WP_013232851.1, 165 aa), HSERO_RS09150 (WP_041310512.1, 294 aa), HSERO_RS17125 (WP_013235363.1, 509 aa), HSERO_RS17880 (WP_013235524.1, 327 aa), HSERO_RS21415 (WP_013236210.1, 666 aa), HSERO_RS24140 (WP_013234347.1, 198 aa)
- SctD, Type III secretion system inner ring protein YscD/PrgH/EscD/HrpQ, SctD family (COG6011): HSERO_RS03950 (WP_013232825.1, 344 aa)
- SctI, Type III secretion system inner rod protein YscI/LcrO/PrgJ/MxiI/HrpB, SctI family (COG6013): HSERO_RS04000 (WP_013232835.1, 134 aa)
- SctJ, Type III secretion system inner ring protein YscJ/PrgK/MxiJ/HrcJ, SctJ family (COG4669): HSERO_RS04005 (WP_013232836.1, 292 aa)
- SctL, Flagellar biosynthesis/Type III secretion system stator protein FliH/YscL/OrgB/HrpE, SctL family (COG1317): HSERO_RS04015 (WP_013232838.1, 233 aa), HSERO_RS10300 (WP_013234043.1, 233 aa)
- SctN, Flagellar biosynthesis/Type III secretion system ATPase FliI/YscN/InvC/EscN, SctN family (COG1157): HSERO_RS03955 (WP_013232826.1, 460 aa), HSERO_RS10295 (WP_013234042.1, 468 aa)
- SctQ, Flagellar biosynthesis/Type III secretion system protein FliN/YscQ/SpaO/HrcQ, SctQ family (COG1886): HSERO_RS03970 (WP_167578377.1, 377 aa), HSERO_RS10270 (WP_013234037.1, 151 aa)
- SctR, Type III secretion system protein YscR/SpaP/EscR/HrcR, SctR family (COG4790): HSERO_RS03975 (WP_013232830.1, 220 aa)
- SctS, Type III secretion system protein YscS/SpaQ/EscS/HrcS, SctS family (COG4794): HSERO_RS03980 (WP_013232831.1, 87 aa)
- SctT, Type III secretion system protein YscT/SpaR/EscT/HrcT, SctT family (COG4791): HSERO_RS03985 (WP_013232832.1, 262 aa)
- SctV, Type III secretion system gate protein YscV/InvA/EscV/HrcV, SctV family (COG4789): HSERO_RS03935 (WP_013232822.1, 695 aa)
- YlqH, Type III secretion system substrate exporter, FlhB-like (COG2257): HSERO_RS10325 (WP_013234048.1, 114 aa)
- YscB, Type III secretion system pore protein YscB, YscB/CesT family (COG6020): HSERO_RS03865 (WP_013232810.1, 134 aa), HSERO_RS04090 (WP_013232853.1, 133 aa), HSERO_RS24100 (WP_013232858.1, 165 aa)
Not found in this genome: LcrH (COG6021), LcrQ (COG6030), SctA (COG6009), SctB (COG6010), SctE (COG5613), SctF (COG6012), SctG (COG3126), SctK (COG6014), SctO (COG6015), SctP (COG6016), SctU (COG4792), SctW (COG6017), SycN (COG6023), TyeA (COG6024), YopE (COG6025), YopH (COG5599), YopM (COG4886), YopP (COG6026), YopR (COG6028), YopT (COG6029), YscE (COG6019), YscG (COG6018), YscX (COG6022)
